Coenzyme metabolism > iron-sulfur cluster assembly machinery > plastidial SUF system > assembly phase > SUF-SE sulfur transfer complex > component SUF-E1
Solanum tuberosum, MapMan bin assignment (PLAZA 5.0)

Identifier: 7.11.1.1.2.2
Parent bin: Coenzyme metabolism > iron-sulfur cluster assembly machinery > plastidial SUF system > assembly phase > SUF-SE sulfur transfer complex

Genes assigned to this bin (1):
- PGSC0003DMG402029805
